One subsystem of EMBL GEMs Sediminimonas qiaohouensis DSM 21189, a genome-scale metabolic model of Sediminimonas qiaohouensis DSM 21189: 9 reactions and 9 genes.
The model file names no subsystems; reactions are grouped by the subsystem or pathway that their identifiers have in BiGG, VMH, KEGG or MetaCyc, so a group may be only a fragment of its pathway.

- CoA + S Succinyldihydrolipoamide => Succinyl-CoA + Dihydrolipoamide in the cytosol. Oxoglutarate dehydrogenase (dihydrolipoamide S-succinyltransferase) (EC 2.3.1.61), encoded by WP_026757104.1.
- ATP + CoA + Succinate <=> ADP + Phosphate + Succinyl-CoA in the cytosol. Succinyl-CoA synthetase (ADP-forming) (EC 6.2.1.5), encoded by WP_026757101.1 and WP_026757102.1.
- Fumarate + H2O <=> L-Malate in the cytosol. Fumarase (EC 4.2.1.2), encoded by WP_026757710.1.
- L-Malate + NAD+ <=> H+ + NADH + Oxaloacetate in the cytosol. Malate dehydrogenase (EC 1.1.1.37), encoded by WP_026757099.1.
- Acetyl-CoA + H2O + Oxaloacetate => Citrate + CoA + H+ in the cytosol. Citrate synthase (EC 2.3.3.3), encoded by WP_026757818.1 or WP_037374137.1.
- Citrate <=> Isocitrate in the cytosol. Aconitase (EC 4.2.1.3), encoded by WP_026756183.1.
- Cis-Aconitate + H2O <=> Isocitrate in the cytosol. Aconitase (half-reaction B, Isocitrate hydro-lyase) (EC 4.2.1.3), encoded by WP_026756183.1.
- Isocitrate + NADP+ <=> 2-Oxoglutarate + CO2 + NADPH in the cytosol. Isocitrate dehydrogenase (NADP) (EC 1.1.1.42), encoded by WP_026756819.1.
- Citrate <=> Cis-Aconitate + H2O in the cytosol. Aconitase (half-reaction A, Citrate hydro-lyase) (EC 4.2.1.3), encoded by WP_026756183.1.

Subsystem: Citric Acid Cycle